AGORA2 Bacteroides gallinarum DSM 18171 JCM 13658: Transport, periplasmatic (part 2 of 3)
Organism: Bacteroides gallinarum DSM 18171 JCM 13658
537 reactions.

- L-cysteine [extracellular space] <-> L-cysteine [periplasm]. L-cysteine diffusion extracellular to periplasm, no gene assigned.
- L-cysteine [periplasm] + H+ [periplasm] <-> L-cysteine [cytosol] + H+ [cytosol]. L-cysteine reversible transport via proton symport, periplasmatic, no gene assigned.
- Cytidine [extracellular space] <-> Cytidine [periplasm]. Cytidine diffusion extracellular to periplasm, no gene assigned.
- Cytidine [periplasm] + H+ [periplasm] <-> Cytidine [cytosol] + H+ [cytosol]. Cytidine Transport in via Proton Symport, Reversible, periplasmatic, no gene assigned.
- Deaminated Amiodarone Glucuronide (M14) [extracellular space] <-> Deaminated Amiodarone Glucuronide (M14) [periplasm]. Deaminated Amiodarone Glucuronide (M14) diffusion extracellular to periplasm, no gene assigned.
- Deaminated Amiodarone (M5) [extracellular space] <-> Deaminated Amiodarone (M5) [periplasm]. Deaminated Amiodarone (M5) diffusion extracellular to periplasm, no gene assigned.
- 2-deoxyadenosine [extracellular space] <-> 2-deoxyadenosine [periplasm]. 2-deoxyadenosine diffusion extracellular to periplasm, no gene assigned.
- 2-deoxyadenosine [periplasm] + H+ [periplasm] <-> 2-deoxyadenosine [cytosol] + H+ [cytosol]. deoxyadenosine transport in via proton symport reversible, periplasmatic, no gene assigned.
- Diclofenac Acyl Glucuronide [extracellular space] <-> Diclofenac Acyl Glucuronide [periplasm]. Diclofenac Acyl Glucuronide diffusion extracellular to periplasm, no gene assigned.
- Diclofenac [extracellular space] <-> Diclofenac [periplasm]. Diclofenac diffusion extracellular to periplasm, no gene assigned.
- Deoxycytidine [extracellular space] <-> Deoxycytidine [periplasm]. Deoxycytidine diffusion extracellular to periplasm, no gene assigned.
- Deoxycytidine [periplasm] + H+ [periplasm] <-> Deoxycytidine [cytosol] + H+ [cytosol]. deoxycytidine transport in via proton symport reversible, periplasmatic, no gene assigned.
- Di-N-Desethylamiodarone Glucuronide Conjugate (DDEA_Glc) [extracellular space] <-> Di-N-Desethylamiodarone Glucuronide Conjugate (DDEA_Glc) [periplasm]. Di-N-Desethylamiodarone Glucuronide Conjugate (DDEA_Glc)  diffusion extracellular to periplasm, no gene assigned.
- Di-N-Desethylamiodarone (DDEA) [extracellular space] <-> Di-N-Desethylamiodarone (DDEA) [periplasm]. Di-N-Desethylamiodarone (DDEA)  diffusion extracellular to periplasm, no gene assigned.
- Desmethylastemozole Glucuronide [extracellular space] <-> Desmethylastemozole Glucuronide [periplasm]. Desmethylastemozole Glucuronide diffusion extracellular to periplasm, no gene assigned.
- Desmethylastemizole [extracellular space] <-> Desmethylastemizole [periplasm]. Desmethylastemizole diffusion extracellular to periplasm, no gene assigned.
- Gemcitabine [extracellular space] <-> Gemcitabine [periplasm]. Gemcitabine diffusion extracellular to periplasm, no gene assigned.
- ATP [cytosol] + Gemcitabine [periplasm] + H2O [cytosol] -> ADP [cytosol] + Gemcitabine [cytosol] + H+ [cytosol] + phosphate [cytosol]. Gemcitabine (2,2-difluorodeoxycytidine) Purine nucleoside ABC transporter, periplasmatic, no gene assigned.
- 2,2-Difluorodeoxyuridine [cytosol] -> 2,2-Difluorodeoxyuridine [periplasm]. 2,2-Difluorodeoxyuridine export, periplasmatic, no gene assigned.
- 2,2-Difluorodeoxyuridine [extracellular space] <-> 2,2-Difluorodeoxyuridine [periplasm]. 2,2-Difluorodeoxyuridine diffusion extracellular to periplasm, no gene assigned.
- Deoxyguanosine [extracellular space] <-> Deoxyguanosine [periplasm]. Deoxyguanosine diffusion extracellular to periplasm, no gene assigned.
- Deoxyguanosine [periplasm] + H+ [periplasm] -> Deoxyguanosine [cytosol] + H+ [cytosol]. deoxyguanosine transport in via proton symport, periplasmatic, no gene assigned.
- Digoxin 16-Glucuronide [extracellular space] <-> Digoxin 16-Glucuronide [periplasm]. Digoxin 16-Glucuronide diffusion extracellular to periplasm, no gene assigned.
- Digoxin [extracellular space] <-> Digoxin [periplasm]. Digoxin diffusion extracellular to periplasm, no gene assigned.
- Deoxyinosine [extracellular space] <-> Deoxyinosine [periplasm]. Deoxyinosine diffusion extracellular to periplasm, no gene assigned.
- Deoxyinosine [periplasm] + H+ [periplasm] -> Deoxyinosine [cytosol] + H+ [cytosol]. deoxyinosine transport in via proton symport, periplasmatic, no gene assigned.
- Deleobuvir Glucuronide [extracellular space] <-> Deleobuvir Glucuronide [periplasm]. Deleobuvir Glucuronide diffusion extracellular to periplasm, no gene assigned.
- Deleobuvir [extracellular space] <-> Deleobuvir [periplasm]. Deleobuvir diffusion extracellular to periplasm, no gene assigned.
- 5-O-Desmethyl Donepezil [extracellular space] <-> 5-O-Desmethyl Donepezil [periplasm]. 5-O-Desmethyl Donepezil diffusion extracellular to periplasm, no gene assigned.
- 6-O-Desmethyldonepezil [extracellular space] <-> 6-O-Desmethyldonepezil [periplasm]. 6-O-Desmethyldonepezil diffusion extracellular to periplasm, no gene assigned.
- Donepezil Metabolite M11 [extracellular space] <-> Donepezil Metabolite M11 [periplasm]. Donepezil Metabolite M11 diffusion extracellular to periplasm, no gene assigned.
- Donepezil Metabolite M12 [extracellular space] <-> Donepezil Metabolite M12 [periplasm]. Donepezil Metabolite M12 diffusion extracellular to periplasm, no gene assigned.
- Donepezil Metabolite M13 [extracellular space] <-> Donepezil Metabolite M13 [periplasm]. Donepezil Metabolite M13 diffusion extracellular to periplasm, no gene assigned.
- Donepezil Metabolite M14 [extracellular space] <-> Donepezil Metabolite M14 [periplasm]. Donepezil Metabolite M14 diffusion extracellular to periplasm, no gene assigned.
- Donepezil Metabolite M9 [extracellular space] <-> Donepezil Metabolite M9 [periplasm]. Donepezil Metabolite M9 diffusion extracellular to periplasm, no gene assigned.
- Etravarine Dihydroxylated Glucuronide [extracellular space] <-> Etravarine Dihydroxylated Glucuronide [periplasm]. Etravarine Dihydroxylated Glucuronide diffusion extracellular to periplasm, no gene assigned.
- Etravarine Dihydroxylated (M4, M5, M6) [extracellular space] <-> Etravarine Dihydroxylated (M4, M5, M6) [periplasm]. Etravarine Dihydroxylated (M4, M5, M6) diffusion extracellular to periplasm, no gene assigned.
- Dihydroxyvoriconazole Glucuronide [extracellular space] <-> Dihydroxyvoriconazole Glucuronide [periplasm]. Dihydroxyvoriconazole Glucuronide diffusion extracellular to periplasm, no gene assigned.
- Dihydroxyvoriconazole [extracellular space] <-> Dihydroxyvoriconazole [periplasm]. Dihydroxyvoriconazole diffusion extracellular to periplasm, no gene assigned.
- Deoxyuridine [extracellular space] <-> Deoxyuridine [periplasm]. Deoxyuridine diffusion extracellular to periplasm, no gene assigned.
- Deoxyuridine [periplasm] + H+ [periplasm] -> Deoxyuridine [cytosol] + H+ [cytosol]. deoxyuridine transport in via proton symport, periplasmatic, no gene assigned.
- Dextrorphan O-Glucuronide [extracellular space] <-> Dextrorphan O-Glucuronide [periplasm]. Dextrorphan O-Glucuronide diffusion extracellular to periplasm, no gene assigned.
- Dextrorphan [extracellular space] <-> Dextrorphan [periplasm]. Dextrorphan diffusion extracellular to periplasm, no gene assigned.
- Efavirenz Glucuronide [extracellular space] <-> Efavirenz Glucuronide [periplasm]. Efavirenz Glucuronide diffusion extracellular to periplasm, no gene assigned.
- Efavirenz [extracellular space] <-> Efavirenz [periplasm]. Efavirenz diffusion extracellular to periplasm, no gene assigned.
- Eltrombopag Glucuronide (M2) [extracellular space] <-> Eltrombopag Glucuronide (M2) [periplasm]. Eltrombopag Glucuronide (M2) diffusion extracellular to periplasm, no gene assigned.
- Eltrombopag M3 (Glucuronide Conjugate) [extracellular space] <-> Eltrombopag M3 (Glucuronide Conjugate) [periplasm]. Eltrombopag M3 (Glucuronide Conjugate) diffusion extracellular to periplasm, no gene assigned.
- Eltrombopag M4 (Glucuronide Conjugate) [extracellular space] <-> Eltrombopag M4 (Glucuronide Conjugate) [periplasm]. Eltrombopag M4 (Glucuronide Conjugate) diffusion extracellular to periplasm, no gene assigned.
- Eltrombopag [extracellular space] <-> Eltrombopag [periplasm]. Eltrombopag diffusion extracellular to periplasm, no gene assigned.
- 17beta-estradiol 3-glucosiduronic acid [extracellular space] <-> 17beta-estradiol 3-glucosiduronic acid [periplasm]. 17beta-estradiol 3-glucosiduronic acid diffusion extracellular to periplasm, no gene assigned.
- Estradiol c [extracellular space] <-> Estradiol c [periplasm]. estradiol diffusion extracellular to periplasm, no gene assigned.
- 16-Glucuronide-estriol [extracellular space] <-> 16-Glucuronide-estriol [periplasm]. 16-Glucuronide-estriol diffusion extracellular to periplasm, no gene assigned.
- Estriol c [extracellular space] <-> Estriol c [periplasm]. estriol diffusion extracellular to periplasm, no gene assigned.
- estrone 3-glucosiduronic acid [extracellular space] <-> estrone 3-glucosiduronic acid [periplasm]. estrone 3-glucosiduronic acid diffusion extracellular to periplasm, no gene assigned.
- Estrone cytosol [extracellular space] <-> Estrone cytosol [periplasm]. estrone diffusion extracellular to periplasm, no gene assigned.
- Ezetimibe Glucuronide [extracellular space] <-> Ezetimibe Glucuronide [periplasm]. Ezetimibe Glucuronide diffusion extracellular to periplasm, no gene assigned.
- Ezetimibe [extracellular space] <-> Ezetimibe [periplasm]. Ezetimibe diffusion extracellular to periplasm, no gene assigned.
- Fe2+ [extracellular space] <-> Fe2+ [periplasm]. Fe2+ diffusion extracellular to periplasm, no gene assigned.
- ATP [cytosol] + Fe2+ [periplasm] + H2O [cytosol] -> ADP [cytosol] + Fe2+ [cytosol] + H+ [cytosol] + phosphate [cytosol]. iron (II) transport via ABC system, periplasmatic, no gene assigned.
- Fe3+ [extracellular space] <-> Fe3+ [periplasm]. Fe3+ diffusion extracellular to periplasm, no gene assigned.
- ATP [cytosol] + Fe3+ [periplasm] + H2O [cytosol] -> ADP [cytosol] + Fe3+ [cytosol] + H+ [cytosol] + phosphate [cytosol]. iron (III) transport via ABC system, periplasmatic (EC 3.6.3.30), no gene assigned.
- Folate [extracellular space] <-> Folate [periplasm]. Folate diffusion extracellular to periplasm, no gene assigned.
- Folate [periplasm] + H+ [periplasm] <-> Folate [cytosol] + H+ [cytosol]. FOLt, periplasmatic, no gene assigned.
- Formate [extracellular space] <-> Formate [periplasm]. Formate diffusion extracellular to periplasm, no gene assigned.
- Formate [periplasm] <-> Formate [cytosol]. formate transport via diffusion, periplasmatic, no gene assigned.
- D-Fructose [extracellular space] <-> D-Fructose [periplasm]. D-Fructose diffusion extracellular to periplasm, no gene assigned.
- Fumarate [extracellular space] <-> Fumarate [periplasm]. Fumarate diffusion extracellular to periplasm, no gene assigned.
- Fumarate [periplasm] + H+ [periplasm] -> Fumarate [cytosol] + H+ [cytosol]. fumarate irreversible transport via symport, periplasmatic, no gene assigned.
- fluvstatin-glucuronide [extracellular space] <-> fluvstatin-glucuronide [periplasm]. fluvstatin-glucuronide diffusion extracellular to periplasm, no gene assigned.
- des-isopropyl-dihydro-fluvastatin-tetranor-glucuronide [extracellular space] <-> des-isopropyl-dihydro-fluvastatin-tetranor-glucuronide [periplasm]. des-isopropyl-dihydro-fluvastatin-tetranor-glucuronide diffusion extracellular to periplasm, no gene assigned.
- des-isopropyl-dihydro-fluvastatin-tetranor [extracellular space] <-> des-isopropyl-dihydro-fluvastatin-tetranor [periplasm]. des-isopropyl-dihydro-fluvastatin-tetranor diffusion extracellular to periplasm, no gene assigned.
- fluvastatin [extracellular space] <-> fluvastatin [periplasm]. fluvastatin diffusion extracellular to periplasm, no gene assigned.
- galactitol [extracellular space] <-> galactitol [periplasm]. galactitol diffusion extracellular to periplasm, no gene assigned.
- galactitol [periplasm] + Phosphoenolpyruvate [cytosol] -> Galactitol 1-phosphate [cytosol] + Pyruvate [cytosol]. Galactitol transport via PEP:Pyr PTS, periplasmatic, no gene assigned.
- D-Galactose [extracellular space] <-> D-Galactose [periplasm]. D-Galactose diffusion extracellular to periplasm, no gene assigned.
- D-Galactose [periplasm] <-> D-Galactose [cytosol]. Galactose Transport (Uniport), periplasmatic, no gene assigned.
- gamma-butyrobetaine [extracellular space] <-> gamma-butyrobetaine [periplasm]. gamma-butyrobetaine diffusion extracellular to periplasm, no gene assigned.
- ATP [cytosol] + gamma-butyrobetaine [periplasm] + H2O [cytosol] -> ADP [cytosol] + gamma-butyrobetaine [cytosol] + H+ [cytosol] + phosphate [cytosol]. gbbtn[c] ABC transport, periplasmatic, no gene assigned.
- glycolaldehyde [extracellular space] <-> glycolaldehyde [periplasm]. glycolaldehyde diffusion extracellular to periplasm, no gene assigned.
- glycolaldehyde [periplasm] <-> glycolaldehyde [cytosol]. Glycoaldehydye reversible transport, periplasmatic, no gene assigned.
- glucuronide-conjugate of 3-methoxy-acetaminophen [extracellular space] <-> glucuronide-conjugate of 3-methoxy-acetaminophen [periplasm]. glucuronide-conjugate of 3-methoxy-acetaminophen diffusion extracellular to periplasm, no gene assigned.
- D-glucuronate [extracellular space] <-> D-glucuronate [periplasm]. D-glucuronate diffusion extracellular to periplasm, no gene assigned.
- D-glucose [extracellular space] <-> D-glucose [periplasm]. D-glucose diffusion extracellular to periplasm, no gene assigned.
- ATP [cytosol] + D-glucose [periplasm] + H2O [cytosol] -> ADP [cytosol] + D-glucose [cytosol] + H+ [cytosol] + phosphate [cytosol]. D-glucose transport via ABC system, periplasmatic (EC 3.6.3.17), no gene assigned.
- Galantamine Glucuronide [extracellular space] <-> Galantamine Glucuronide [periplasm]. Galantamine Glucuronide diffusion extracellular to periplasm, no gene assigned.
- Galantamine [extracellular space] <-> Galantamine [periplasm]. Galantamine diffusion extracellular to periplasm, no gene assigned.
- glycine betaine [extracellular space] <-> glycine betaine [periplasm]. glycine betaine diffusion extracellular to periplasm, no gene assigned.
- ATP [cytosol] + glycine betaine [periplasm] + H2O [cytosol] -> ADP [cytosol] + glycine betaine [cytosol] + H+ [cytosol] + phosphate [cytosol]. Glycine betaine transport via ABC system, periplasmatic, no gene assigned.
- Glycerol 3-phosphate [extracellular space] <-> Glycerol 3-phosphate [periplasm]. Glycerol 3-phosphate diffusion extracellular to periplasm, no gene assigned.
- Glycerol 3-phosphate [periplasm] + H+ [periplasm] <-> Glycerol 3-phosphate [cytosol] + H+ [cytosol]. glycerol-3-phosphate transport in via proton symport, periplasmatic, no gene assigned.
- Glycerol [extracellular space] <-> Glycerol [periplasm]. Glycerol diffusion extracellular to periplasm, no gene assigned.
- Glycerol [cytosol] <-> Glycerol [periplasm]. Glycerol Transport via Channel, periplasmatic, no gene assigned.
- Gemfibrozil 1-O-Beta-Glucuronide [extracellular space] <-> Gemfibrozil 1-O-Beta-Glucuronide [periplasm]. Gemfibrozil 1-O-Beta-Glucuronide diffusion extracellular to periplasm, no gene assigned.
- M3 Glucuronide [extracellular space] <-> M3 Glucuronide [periplasm]. M3 Glucuronide diffusion extracellular to periplasm, no gene assigned.
- Gemfibrozil M3 (Benzoic Acid Metabolite) [extracellular space] <-> Gemfibrozil M3 (Benzoic Acid Metabolite) [periplasm]. Gemfibrozil M3 (Benzoic Acid Metabolite) diffusion extracellular to periplasm, no gene assigned.
- M2 Glucuronide [extracellular space] <-> M2 Glucuronide [periplasm]. M2 Glucuronide diffusion extracellular to periplasm, no gene assigned.
- Gemfibrozil M2 (Benzyl Alcohol Metabolite) [extracellular space] <-> Gemfibrozil M2 (Benzyl Alcohol Metabolite) [periplasm]. Gemfibrozil M2 (Benzyl Alcohol Metabolite) diffusion extracellular to periplasm, no gene assigned.
- M1 Glucuronide [extracellular space] <-> M1 Glucuronide [periplasm]. M1 Glucuronide diffusion extracellular to periplasm, no gene assigned.
- Gemfibrozil M1 (4-Ring Hydroxylated Metabolite) [extracellular space] <-> Gemfibrozil M1 (4-Ring Hydroxylated Metabolite) [periplasm]. Gemfibrozil M1 (4-Ring Hydroxylated Metabolite) diffusion extracellular to periplasm, no gene assigned.
- Gemfibrozil [extracellular space] <-> Gemfibrozil [periplasm]. Gemfibrozil diffusion extracellular to periplasm, no gene assigned.
- Guanosine [extracellular space] <-> Guanosine [periplasm]. Guanosine diffusion extracellular to periplasm, no gene assigned.
- Guanosine [periplasm] + H+ [periplasm] <-> Guanosine [cytosol] + H+ [cytosol]. Guanosine Transport in via Proton Symport Reversible, periplasmatic, no gene assigned.
- glucuronide-thiomethyl-acetaminophen conjugate [extracellular space] <-> glucuronide-thiomethyl-acetaminophen conjugate [periplasm]. glucuronide-thiomethyl-acetaminophen conjugate diffusion extracellular to periplasm, no gene assigned.
- Oxidized glutathione [extracellular space] <-> Oxidized glutathione [periplasm]. Oxidized glutathione diffusion extracellular to periplasm, no gene assigned.
- Oxidized glutathione [periplasm] -> Oxidized glutathione [cytosol]. oxidized glutathione irreversible uniport, periplasmatic, no gene assigned.
- H2O [extracellular space] <-> H2O [periplasm]. Water diffusion extracellular to periplasm, no gene assigned.
- H2O [periplasm] <-> H2O [cytosol]. H2O Transport via Diffusion, periplasmatic, no gene assigned.
- Hydrogen [cytosol] <-> Hydrogen [periplasm]. hydrogen transport, periplasmatic, no gene assigned.
- Hydrogen [extracellular space] <-> Hydrogen [periplasm]. Hydrogen diffusion extracellular to periplasm, no gene assigned.
- ATP [cytosol] + H2O [cytosol] + Hg2+ [cytosol] -> ADP [cytosol] + H+ [cytosol] + Hg2+ [periplasm] + phosphate [cytosol]. Mercury (Hg+2) ABC transporter, periplasmatic, no gene assigned.
- Hg2+ [extracellular space] <-> Hg2+ [periplasm]. Hg2+ diffusion extracellular to periplasm, no gene assigned.
- L-histidine [extracellular space] <-> L-histidine [periplasm]. L-histidine diffusion extracellular to periplasm, no gene assigned.
- H+ [periplasm] + L-histidine [periplasm] <-> H+ [cytosol] + L-histidine [cytosol]. L-histidine reversible transport via proton symport, periplasmatic, no gene assigned.
- Hesperetin 3,7-Diglucuronide [extracellular space] <-> Hesperetin 3,7-Diglucuronide [periplasm]. Hesperetin 3,7-Diglucuronide diffusion extracellular to periplasm, no gene assigned.
- Hesperetin 3-O-Glucuronide 7-Sulfate [extracellular space] <-> Hesperetin 3-O-Glucuronide 7-Sulfate [periplasm]. Hesperetin 3-O-Glucuronide 7-Sulfate diffusion extracellular to periplasm, no gene assigned.
- Hesperetin 3-O-Glucuronide (Aglycone Of Hesperidin) [extracellular space] <-> Hesperetin 3-O-Glucuronide (Aglycone Of Hesperidin) [periplasm]. Hesperetin 3-O-Glucuronide (Aglycone Of Hesperidin) diffusion extracellular to periplasm, no gene assigned.
- Hesperetin 3-O-Sulfate [extracellular space] <-> Hesperetin 3-O-Sulfate [periplasm]. Hesperetin 3-O-Sulfate diffusion extracellular to periplasm, no gene assigned.
- Hesperetin 7-O-Glucuronide 3-Sulfate [extracellular space] <-> Hesperetin 7-O-Glucuronide 3-Sulfate [periplasm]. Hesperetin 7-O-Glucuronide 3-Sulfate diffusion extracellular to periplasm, no gene assigned.
- Hesperetin 7-O-Glucuronide (Aglycone Of Hesperidin) [extracellular space] <-> Hesperetin 7-O-Glucuronide (Aglycone Of Hesperidin) [periplasm]. Hesperetin 7-O-Glucuronide (Aglycone Of Hesperidin) diffusion extracellular to periplasm, no gene assigned.
- Hesperetin 7-O-Sulfate [extracellular space] <-> Hesperetin 7-O-Sulfate [periplasm]. Hesperetin 7-O-Sulfate diffusion extracellular to periplasm, no gene assigned.
- Hesperetin [extracellular space] <-> Hesperetin [periplasm]. Hesperetin diffusion extracellular to periplasm, no gene assigned.
- H+ [extracellular space] <-> H+ [periplasm]. proton diffusion extracellular to periplasm, no gene assigned.
- ibuprofen acyl glucuronide [extracellular space] <-> ibuprofen acyl glucuronide [periplasm]. ibuprofen acyl glucuronide diffusion extracellular to periplasm, no gene assigned.
- ibuprofen-S [extracellular space] <-> ibuprofen-S [periplasm]. ibuprofen-S diffusion extracellular to periplasm, no gene assigned.
- L-isoleucine [extracellular space] <-> L-isoleucine [periplasm]. L-isoleucine diffusion extracellular to periplasm, no gene assigned.
- H+ [periplasm] + L-isoleucine [periplasm] <-> H+ [cytosol] + L-isoleucine [cytosol]. L-isoleucine reversible transport via proton symport, periplasmatic, no gene assigned.
- Indomethacin Glucuronide [extracellular space] <-> Indomethacin Glucuronide [periplasm]. Indomethacin Glucuronide diffusion extracellular to periplasm, no gene assigned.
- Indomethacin [extracellular space] <-> Indomethacin [periplasm]. Indomethacin diffusion extracellular to periplasm, no gene assigned.
- Indole [extracellular space] <-> Indole [periplasm]. Indole diffusion extracellular to periplasm, no gene assigned.
- H+ [periplasm] + Indole [periplasm] <-> H+ [cytosol] + Indole [cytosol]. Indole transport via proton symport, reversible, periplasmatic, no gene assigned.
- Inosine [extracellular space] <-> Inosine [periplasm]. Inosine diffusion extracellular to periplasm, no gene assigned.
- H+ [periplasm] + Inosine [periplasm] <-> H+ [cytosol] + Inosine [cytosol]. Inosine Transport in via Proton Symport, Reversible, periplasmatic, no gene assigned.
- Indanyl Glucuronide M1 [extracellular space] <-> Indanyl Glucuronide M1 [periplasm]. Indanyl Glucuronide M1 diffusion extracellular to periplasm, no gene assigned.
- Indinavir [extracellular space] <-> Indinavir [periplasm]. Indinavir diffusion extracellular to periplasm, no gene assigned.
- Isobutyrate, 2-Methylpropanoate [extracellular space] <-> Isobutyrate, 2-Methylpropanoate [periplasm]. Isobutyrate, 2-Methylpropanoate diffusion extracellular to periplasm, no gene assigned.
- H+ [periplasm] + Isobutyrate, 2-Methylpropanoate [periplasm] <-> H+ [cytosol] + Isobutyrate, 2-Methylpropanoate [cytosol]. Isobutyrate transport via proton symport, periplasmatic, no gene assigned.
- Isocaproate [extracellular space] <-> Isocaproate [periplasm]. Isocaproate diffusion extracellular to periplasm, no gene assigned.
- H+ [periplasm] + Isocaproate [periplasm] <-> H+ [cytosol] + Isocaproate [cytosol]. Isocaproate transport via proton symport, periplasmatic, no gene assigned.
- Isosorbide 5-Mononitrate 2-Beta-D-Glucuronide [extracellular space] <-> Isosorbide 5-Mononitrate 2-Beta-D-Glucuronide [periplasm]. Isosorbide 5-Mononitrate 2-Beta-D-Glucuronide diffusion extracellular to periplasm, no gene assigned.
- Isosorbide 5-Mononitrate [extracellular space] <-> Isosorbide 5-Mononitrate [periplasm]. Isosorbide 5-Mononitrate  diffusion extracellular to periplasm, no gene assigned.
- Isovalerate, 3-Methylbutanoate [extracellular space] <-> Isovalerate, 3-Methylbutanoate [periplasm]. Isovalerate, 3-Methylbutanoate diffusion extracellular to periplasm, no gene assigned.
- H+ [periplasm] + Isovalerate, 3-Methylbutanoate [periplasm] <-> H+ [cytosol] + Isovalerate, 3-Methylbutanoate [cytosol]. Isovalerate transport via proton symport, periplasmatic, no gene assigned.
- Ketoprofen Glucuronide [extracellular space] <-> Ketoprofen Glucuronide [periplasm]. Ketoprofen Glucuronide diffusion extracellular to periplasm, no gene assigned.
- Ketoprofen (2-(3-Benzoylphenyl)Propionic Acid) [extracellular space] <-> Ketoprofen (2-(3-Benzoylphenyl)Propionic Acid) [periplasm]. Ketoprofen (2-(3-Benzoylphenyl)Propionic Acid) diffusion extracellular to periplasm, no gene assigned.
- potassium [extracellular space] <-> potassium [periplasm]. potassium diffusion extracellular to periplasm, no gene assigned.
- potassium [periplasm] <-> potassium [cytosol]. potassium transport via uniport reversible (facilitated diffusion), periplasmatic, no gene assigned.
- H+ [periplasm] + potassium [cytosol] -> H+ [cytosol] + potassium [periplasm]. potassium proton antiporter irreversible, periplasmatic, no gene assigned.
- Lactulose [extracellular space] <-> Lactulose [periplasm]. Lactulose diffusion extracellular to periplasm, no gene assigned.
- H+ [periplasm] + Lactulose [periplasm] <-> H+ [cytosol] + Lactulose [cytosol]. Lactulose transport via proton symport, periplasmatic, no gene assigned.
- D-lactate [extracellular space] <-> D-lactate [periplasm]. D-lactate diffusion extracellular to periplasm, no gene assigned.
- H+ [periplasm] + D-lactate [periplasm] <-> H+ [cytosol] + D-lactate [cytosol]. D-Lactate Transport via Proton Symport, periplasmatic, no gene assigned.
- Lactose [extracellular space] <-> Lactose [periplasm]. Lactose diffusion extracellular to periplasm, no gene assigned.
- ATP [cytosol] + H2O [cytosol] + Lactose [periplasm] -> ADP [cytosol] + H+ [cytosol] + Lactose [cytosol] + phosphate [cytosol]. lactose transport via ABC system (import), periplasmatic, no gene assigned.
- L-leucine [extracellular space] <-> L-leucine [periplasm]. L-leucine diffusion extracellular to periplasm, no gene assigned.
- H+ [periplasm] + L-leucine [periplasm] <-> H+ [cytosol] + L-leucine [cytosol]. L-leucine reversible transport via proton symport, periplasmatic, no gene assigned.
- Losartan-E3174/ losartan-M6 [extracellular space] <-> Losartan-E3174/ losartan-M6 [periplasm]. Losartan-E3174/ losartan-M6 diffusion extracellular to periplasm, no gene assigned.
- Losartan-N1-glucuronide [extracellular space] <-> Losartan-N1-glucuronide [periplasm]. Losartan-N1-glucuronide diffusion extracellular to periplasm, no gene assigned.
- Losartan-M4 (glucuronide derivative) [extracellular space] <-> Losartan-M4 (glucuronide derivative) [periplasm]. Losartan-M4 (glucuronide derivative) diffusion extracellular to periplasm, no gene assigned.
- Losartan-N2-glucuronide / Losartan-M7 [extracellular space] <-> Losartan-N2-glucuronide / Losartan-M7 [periplasm]. Losartan-N2-glucuronide / Losartan-M7 diffusion extracellular to periplasm, no gene assigned.
- Losartan [extracellular space] <-> Losartan [periplasm]. Losartan diffusion extracellular to periplasm, no gene assigned.
- L-lysine [extracellular space] <-> L-lysine [periplasm]. L-lysine diffusion extracellular to periplasm, no gene assigned.
- H+ [periplasm] + L-lysine [cytosol] <-> H+ [cytosol] + L-lysine [periplasm]. L-lysine transport out via proton antiport reversible, periplasmatic, no gene assigned.
- Maltose [extracellular space] <-> Maltose [periplasm]. Maltose diffusion extracellular to periplasm, no gene assigned.
- ATP [cytosol] + H2O [cytosol] + Maltose [periplasm] -> ADP [cytosol] + H+ [cytosol] + Maltose [cytosol] + phosphate [cytosol]. maltose transport via ABC system, periplasmatic (EC 3.6.3.19), no gene assigned.
- D-Mannose [extracellular space] <-> D-Mannose [periplasm]. D-Mannose diffusion extracellular to periplasm, no gene assigned.
- ATP [cytosol] + H2O [cytosol] + D-Mannose [periplasm] -> ADP [cytosol] + H+ [cytosol] + D-Mannose [cytosol] + phosphate [cytosol]. mannose transport via ABC transporter, periplasmatic, no gene assigned.
- Midazolam-Glucuronide [extracellular space] <-> Midazolam-Glucuronide [periplasm]. Midazolam-Glucuronide diffusion extracellular to periplasm, no gene assigned.
- Midazolam Glucuronide [extracellular space] <-> Midazolam Glucuronide [periplasm]. Midazolam Glucuronide diffusion extracellular to periplasm, no gene assigned.
- Midazolam [extracellular space] <-> Midazolam [periplasm]. Midazolam diffusion extracellular to periplasm, no gene assigned.
- L-methionine [extracellular space] <-> L-methionine [periplasm]. L-methionine diffusion extracellular to periplasm, no gene assigned.
- H+ [periplasm] + L-methionine [periplasm] <-> H+ [cytosol] + L-methionine [cytosol]. L-methionine reversible transport via proton symport, periplasmatic, no gene assigned.
- magnesium [extracellular space] <-> magnesium [periplasm]. magnesium diffusion extracellular to periplasm, no gene assigned.
- ATP [cytosol] + H2O [cytosol] + magnesium [periplasm] -> ADP [cytosol] + H+ [cytosol] + magnesium [cytosol] + phosphate [cytosol]. magnesium transport via ABC system, periplasmatic, no gene assigned.
- Misonidazole Glucuronide [extracellular space] <-> Misonidazole Glucuronide [periplasm]. Misonidazole Glucuronide diffusion extracellular to periplasm, no gene assigned.
- Misonidazole [extracellular space] <-> Misonidazole [periplasm]. Misonidazole diffusion extracellular to periplasm, no gene assigned.
- Mn2+ [extracellular space] <-> Mn2+ [periplasm]. Mn2+ diffusion extracellular to periplasm, no gene assigned.
- Menaquinone 7 [extracellular space] <-> Menaquinone 7 [periplasm]. Menaquinone 7 diffusion extracellular to periplasm, no gene assigned.
- Menaquinone 7 [periplasm] -> Menaquinone 7 [cytosol]. Menaquinone secretion (menaquinone 7), periplasmatic, no gene assigned.
- Morphine 3-Glucuronide [extracellular space] <-> Morphine 3-Glucuronide [periplasm]. Morphine 3-Glucuronide diffusion extracellular to periplasm, no gene assigned.
- Morphine 6-Glucuronide [extracellular space] <-> Morphine 6-Glucuronide [periplasm]. Morphine 6-Glucuronide diffusion extracellular to periplasm, no gene assigned.
- Morphine [extracellular space] <-> Morphine [periplasm]. Morphine diffusion extracellular to periplasm, no gene assigned.
- Metronidazole Beta-D-Glucuronide [extracellular space] <-> Metronidazole Beta-D-Glucuronide [periplasm]. Metronidazole Beta-D-Glucuronide diffusion extracellular to periplasm, no gene assigned.
- Metronidazole [extracellular space] <-> Metronidazole [periplasm]. Metronidazole diffusion extracellular to periplasm, no gene assigned.
- Sodium [extracellular space] <-> Sodium [periplasm]. Sodium diffusion extracellular to periplasm, no gene assigned.
- H+ [cytosol] + Nicotinate [cytosol] <-> H+ [periplasm] + Nicotinate [periplasm]. Nicotinic acid transport by proton symport reversible, periplasmatic, no gene assigned.
- Nicotinate [extracellular space] <-> Nicotinate [periplasm]. Nicotinate diffusion extracellular to periplasm, no gene assigned.